Organism: Pedobacter westerhofensis. Proteins placed by automatic annotation (unreviewed entries).

Other members. Genes: SAMN06265348_10259 (A0A521B6S3), SAMN06265348_107323 (A0A521EAN2)

Pathway: methylamine degradation (one-carbon metabolism) in Pedobacter westerhofensis.
